Protein biosynthesis > ribosome biogenesis > small ribosomal subunit (SSU) > SSU proteome
Zostera marina, MapMan bin assignment (PLAZA 5.0)

Identifier: 17.1.3.1
Parent bin: Protein biosynthesis > ribosome biogenesis > small ribosomal subunit (SSU)
Child terms with annotated genes: Protein biosynthesis > ribosome biogenesis > small ribosomal subunit (SSU) > SSU proteome > component RPSa (2); Protein biosynthesis > ribosome biogenesis > small ribosomal subunit (SSU) > SSU proteome > component RPS9 (2); Protein biosynthesis > ribosome biogenesis > small ribosomal subunit (SSU) > SSU proteome > component RPS10 (3); Protein biosynthesis > ribosome biogenesis > small ribosomal subunit (SSU) > SSU proteome > component RPS11 (2); Protein biosynthesis > ribosome biogenesis > small ribosomal subunit (SSU) > SSU proteome > component RPS12 (2); Protein biosynthesis > ribosome biogenesis > small ribosomal subunit (SSU) > SSU proteome > component RPS13 (1); Protein biosynthesis > ribosome biogenesis > small ribosomal subunit (SSU) > SSU proteome > component RPS14 (2); Protein biosynthesis > ribosome biogenesis > small ribosomal subunit (SSU) > SSU proteome > component RPS15 (5); Protein biosynthesis > ribosome biogenesis > small ribosomal subunit (SSU) > SSU proteome > component RPS15a (4); Protein biosynthesis > ribosome biogenesis > small ribosomal subunit (SSU) > SSU proteome > component RPS16 (2); Protein biosynthesis > ribosome biogenesis > small ribosomal subunit (SSU) > SSU proteome > component RPS17 (3); Protein biosynthesis > ribosome biogenesis > small ribosomal subunit (SSU) > SSU proteome > component RPS2 (2); Protein biosynthesis > ribosome biogenesis > small ribosomal subunit (SSU) > SSU proteome > component RPS18 (2); Protein biosynthesis > ribosome biogenesis > small ribosomal subunit (SSU) > SSU proteome > component RPS19 (2); Protein biosynthesis > ribosome biogenesis > small ribosomal subunit (SSU) > SSU proteome > component RPS20 (2); Protein biosynthesis > ribosome biogenesis > small ribosomal subunit (SSU) > SSU proteome > component RPS21 (3); Protein biosynthesis > ribosome biogenesis > small ribosomal subunit (SSU) > SSU proteome > component RPS23 (3); Protein biosynthesis > ribosome biogenesis > small ribosomal subunit (SSU) > SSU proteome > component RPS24 (2); Protein biosynthesis > ribosome biogenesis > small ribosomal subunit (SSU) > SSU proteome > component RPS25 (1); Protein biosynthesis > ribosome biogenesis > small ribosomal subunit (SSU) > SSU proteome > component RPS26 (2); Protein biosynthesis > ribosome biogenesis > small ribosomal subunit (SSU) > SSU proteome > component RPS27 (4); Protein biosynthesis > ribosome biogenesis > small ribosomal subunit (SSU) > SSU proteome > component RPS27a (2); Protein biosynthesis > ribosome biogenesis > small ribosomal subunit (SSU) > SSU proteome > component RPS3 (3); Protein biosynthesis > ribosome biogenesis > small ribosomal subunit (SSU) > SSU proteome > component RPS28 (2); Protein biosynthesis > ribosome biogenesis > small ribosomal subunit (SSU) > SSU proteome > component RPS29 (2); Protein biosynthesis > ribosome biogenesis > small ribosomal subunit (SSU) > SSU proteome > component RPS30 (2); Protein biosynthesis > ribosome biogenesis > small ribosomal subunit (SSU) > SSU proteome > associated component RACK1 (2); Protein biosynthesis > ribosome biogenesis > small ribosomal subunit (SSU) > SSU proteome > component RPS3a (2); Protein biosynthesis > ribosome biogenesis > small ribosomal subunit (SSU) > SSU proteome > component RPS4 (2); Protein biosynthesis > ribosome biogenesis > small ribosomal subunit (SSU) > SSU proteome > component RPS5 (1); Protein biosynthesis > ribosome biogenesis > small ribosomal subunit (SSU) > SSU proteome > component RPS6 (3); Protein biosynthesis > ribosome biogenesis > small ribosomal subunit (SSU) > SSU proteome > component RPS7 (2); Protein biosynthesis > ribosome biogenesis > small ribosomal subunit (SSU) > SSU proteome > component RPS8 (2)

Protein biosynthesis > ribosome biogenesis > small ribosomal subunit (SSU) > SSU proteome > component RPSa (2):
Zosma04g01560 Zosma03g31450

Protein biosynthesis > ribosome biogenesis > small ribosomal subunit (SSU) > SSU proteome > component RPS9 (2):
- Zosma01g36750
- Zosma03g05640

Protein biosynthesis > ribosome biogenesis > small ribosomal subunit (SSU) > SSU proteome > component RPS10 (3):
- Zosma01g03830
- Zosma04g14810
- Zosma04g16410

Protein biosynthesis > ribosome biogenesis > small ribosomal subunit (SSU) > SSU proteome > component RPS11 (2):
- Zosma01g28640
- Zosma01g37370

Protein biosynthesis > ribosome biogenesis > small ribosomal subunit (SSU) > SSU proteome > component RPS12 (2):
- Zosma06g04940
- Zosma06g04180

Protein biosynthesis > ribosome biogenesis > small ribosomal subunit (SSU) > SSU proteome > component RPS13 (1):
Zosma02g15730

Protein biosynthesis > ribosome biogenesis > small ribosomal subunit (SSU) > SSU proteome > component RPS14 (2):
Zosma04g17380, Zosma05g06720

Protein biosynthesis > ribosome biogenesis > small ribosomal subunit (SSU) > SSU proteome > component RPS15 (5):
Zosma04g01950, Zosma1040g00020, Zosma05g00810, Zosma06g11620, Zosma02g13010

Protein biosynthesis > ribosome biogenesis > small ribosomal subunit (SSU) > SSU proteome > component RPS15a (4):
Zosma03g28160, Zosma03g28100, Zosma06g12620, Zosma05g12270

Protein biosynthesis > ribosome biogenesis > small ribosomal subunit (SSU) > SSU proteome > component RPS16 (2):
Zosma04g00120, Zosma03g23400

Protein biosynthesis > ribosome biogenesis > small ribosomal subunit (SSU) > SSU proteome > component RPS17 (3):
Zosma02g01010, Zosma02g25740, Zosma03g35050

Protein biosynthesis > ribosome biogenesis > small ribosomal subunit (SSU) > SSU proteome > component RPS2 (2):
Zosma02g19710, Zosma02g19640

Protein biosynthesis > ribosome biogenesis > small ribosomal subunit (SSU) > SSU proteome > component RPS18 (2):
Zosma04g06150 Zosma04g06180

Protein biosynthesis > ribosome biogenesis > small ribosomal subunit (SSU) > SSU proteome > component RPS19 (2):
- Zosma03g29820
- Zosma05g05720

Protein biosynthesis > ribosome biogenesis > small ribosomal subunit (SSU) > SSU proteome > component RPS20 (2):
Zosma03g23740, Zosma01g35680

Protein biosynthesis > ribosome biogenesis > small ribosomal subunit (SSU) > SSU proteome > component RPS21 (3):
- Zosma01g40640
- Zosma03g18490
- Zosma03g18850

Protein biosynthesis > ribosome biogenesis > small ribosomal subunit (SSU) > SSU proteome > component RPS23 (3):
Zosma01g17520 Zosma04g16560 Zosma04g25720

Protein biosynthesis > ribosome biogenesis > small ribosomal subunit (SSU) > SSU proteome > component RPS24 (2):
Zosma03g08460, Zosma05g13340

Protein biosynthesis > ribosome biogenesis > small ribosomal subunit (SSU) > SSU proteome > component RPS25 (1):
Zosma04g17350

Protein biosynthesis > ribosome biogenesis > small ribosomal subunit (SSU) > SSU proteome > component RPS26 (2):
Zosma01g19280, Zosma03g14210

Protein biosynthesis > ribosome biogenesis > small ribosomal subunit (SSU) > SSU proteome > component RPS27 (4):
Zosma04g02400 Zosma04g02410 Zosma04g02480 Zosma05g08590

Protein biosynthesis > ribosome biogenesis > small ribosomal subunit (SSU) > SSU proteome > component RPS27a (2):
Zosma04g26630, Zosma01g38700

Protein biosynthesis > ribosome biogenesis > small ribosomal subunit (SSU) > SSU proteome > component RPS3 (3):
- Zosma01g10380
- Zosma03g25530
- Zosma06g13210

Protein biosynthesis > ribosome biogenesis > small ribosomal subunit (SSU) > SSU proteome > component RPS28 (2):
- Zosma04g04330
- Zosma06g23240

Protein biosynthesis > ribosome biogenesis > small ribosomal subunit (SSU) > SSU proteome > component RPS29 (2):
- Zosma06g07690
- Zosma01g01410

Protein biosynthesis > ribosome biogenesis > small ribosomal subunit (SSU) > SSU proteome > component RPS30 (2):
Zosma06g10820, Zosma06g25110

Protein biosynthesis > ribosome biogenesis > small ribosomal subunit (SSU) > SSU proteome > associated component RACK1 (2):
Zosma05g32250, Zosma04g05450

Protein biosynthesis > ribosome biogenesis > small ribosomal subunit (SSU) > SSU proteome > component RPS3a (2):
Zosma03g02430, Zosma04g03240

Protein biosynthesis > ribosome biogenesis > small ribosomal subunit (SSU) > SSU proteome > component RPS4 (2):
Zosma03g18480 Zosma06g21530

Protein biosynthesis > ribosome biogenesis > small ribosomal subunit (SSU) > SSU proteome > component RPS5 (1):
Zosma03g15710

Protein biosynthesis > ribosome biogenesis > small ribosomal subunit (SSU) > SSU proteome > component RPS6 (3):
Zosma01g29500, Zosma01g29530, Zosma03g23900

Protein biosynthesis > ribosome biogenesis > small ribosomal subunit (SSU) > SSU proteome > component RPS7 (2):
- Zosma02g07270
- Zosma06g26990

Protein biosynthesis > ribosome biogenesis > small ribosomal subunit (SSU) > SSU proteome > component RPS8 (2):
Zosma01g34170 Zosma03g15680
